DTTP biosynthesis in Epilithonimonas bovis DSM 19482

Class: Pyrimidine metabolism. Proteins placed by automatic annotation (unreviewed entries).

Member: thymidylate synthase (EC 2.1.1.45). Genes: thyA (SAMN05660493_01833, A0A1U7PX94)
  dUMP + (6R)-5,10-methylene-5,6,7,8-tetrahydrofolate = 7,8-dihydrofolate + dTMP [RHEA:12104]
